EMBL GEMs Prevotella marshii DSM 16973 JCM 13450: Amino Acid Metabolism
Organism: Prevotella marshii DSM 16973 JCM 13450
3 reactions and 4 genes.
The model file names no subsystems; reactions are grouped by the subsystem or pathway that their identifiers have in BiGG, VMH, KEGG or MetaCyc, so a group may be only a fragment of its pathway.

reaction | equation | compartment | EC | gene rule | PMID
Carboxyspermidine dehydrogenase | L-Aspartate 4-semialdehyde + H+ + NADPH + Putrescine → H2O + NADP+ + Carboxyspermidine | cytosol | 1.5.1.43 | WP_006949285.1 | -
Carboxynorspermidine decarboxylase | H+ + Carboxyspermidine → CO2 + Spermidine | cytosol | 4.1.1.96 | WP_006947889.1 | -
Pyridoxal-5-phosphate synthase | Glyceraldehyde 3-phosphate + L-Glutamine + Alpha-D-Ribose 5-phosphate → L-Glutamate + H+ + 3 H2O + Phosphate + Pyridoxal 5'-phosphate | cytosol | - | WP_006947722.1 and WP_024990920.1 | -

Genes: WP_006947889.1, WP_006949285.1, WP_006947722.1, WP_024990920.1